Organism: Dokdonia donghaensis DSW-1. Proteins placed by automatic annotation (unreviewed entries).

Sub-pathway: NH(3) and pyruvate from L-alanine
Step 1 of 1: alanine dehydrogenase (EC 1.4.1.1). Genes: NV36_09755 (A0A0A2GUZ4)
  L-alanine + NAD(+) + H2O = pyruvate + NH4(+) + NADH + H(+) [RHEA:18405]

Pathway: L-alanine degradation via dehydrogenase pathway (amino-acid degradation) in Dokdonia donghaensis DSW-1.
